Organism: Homo sapiens
Evidence: text mining, prediction, high-throughput screens or automatic expansion of pathway diagrams; not curated as such by hand

Text-mined or predicted regulation:
1. AR (Androgen receptor) induces transcription of [this gene product] [ExTRI; PMID 8887629]
2. EGR1 (Early growth response protein 1) regulates transcription of [this gene product] [PAZAR, DoRothEA confidence D; PMID 20690147]
3. Transcription factors without a cited paper, each regulates transcription of [this gene product]: CTCF, ESR1, FOS, FOXA1, GATA3, RUNX1, SOX2, STAT1, TFAP2C, ZNF263 [PAZAR, DoRothEA confidence D]; MBD2 [ReMap, DoRothEA confidence D]; REST [ENCODE-proximal, ReMap, DoRothEA confidence D]

Target: CACNA1B
Identifier: Q00975
Protein name: Voltage-dependent N-type calcium channel subunit alpha-1B